# Oxidative phosphorylation - Polyodon spathula (Mississippi paddlefish)
KEGG pathway pspa00190
Organism: Polyodon spathula (Mississippi paddlefish) (Eukaryotes > Animals > Fishes > other Actinopterygii)
Derived from the reference map by orthology, which does not show that the pathway is active here.
Class: Metabolism > Energy metabolism

Reactions:
* Succinate + Quinone => Fumarate + Hydroquinone. Quinone + Succinate <=> Hydroquinone + Fumarate (R02164, EC 1.3.5.1). Catalysed by succinate dehydrogenase (ubiquinone) flavoprotein subunit: sdha (121313303); succinate dehydrogenase (ubiquinone) iron-sulfur subunit: 121328240, 121328249; succinate dehydrogenase (ubiquinone) cytochrome b560 subunit: sdhc (121302207); succinate dehydrogenase (ubiquinone) membrane anchor subunit: 121309416.
* Ubiquinone + NADH + H+ => Ubiquinol + NAD+. Ubiquinone + NADH + H+ + 4 H+ <=> Ubiquinol + NAD+ + 4 H+ (R11945, EC 7.1.1.2). Catalysed by NADH-ubiquinone oxidoreductase chain 1: ND1 (805407); NADH-ubiquinone oxidoreductase chain 2: ND2 (805405); NADH-ubiquinone oxidoreductase chain 3: ND3 (805403); NADH-ubiquinone oxidoreductase chain 4: ND4 (805402); NADH-ubiquinone oxidoreductase chain 4L: ND4L (805413); NADH-ubiquinone oxidoreductase chain 5: ND5 (805414); NADH-ubiquinone oxidoreductase chain 6: ND6 (805404); NADH dehydrogenase (ubiquinone) Fe-S protein 1: 121322133, ndufs1 (121323513); NADH dehydrogenase (ubiquinone) Fe-S protein 2: ndufs2 (121302490); NADH dehydrogenase (ubiquinone) Fe-S protein 3: 121294584, 121330347; NADH dehydrogenase (ubiquinone) Fe-S protein 7: 121300606, 121301151; NADH dehydrogenase (ubiquinone) Fe-S protein 8: ndufs8a (121302277); NADH dehydrogenase (ubiquinone) flavoprotein 1: ndufv1 (121302106); NADH dehydrogenase (ubiquinone) flavoprotein 2: ndufv2 (121313532).
* Ubiquinone + Succinate <=> Ubiquinol + Fumarate (R13223, EC 1.3.5.1). Catalysed by succinate dehydrogenase (ubiquinone) flavoprotein subunit: sdha; succinate dehydrogenase (ubiquinone) iron-sulfur subunit: 121328240, 121328249.

Other genes on the map:
* 121296589: cytochrome b-c1 complex subunit Rieske, mitochondrial-like [K00411; EC 7.1.1.8]
* 121326162: cytochrome b-c1 complex subunit Rieske, mitochondrial-like [K00411; EC 7.1.1.8]
* CYTB (805406): cytochrome b [K00412]
* 121297789: cytochrome c1, heme protein, mitochondrial-like [K00413]
* 121319455: cytochrome c1, heme protein, mitochondrial-like [K00413]
* 121298108: cytochrome b-c1 complex subunit 1, mitochondrial-like [K00414]
* 121328742: cytochrome b-c1 complex subunit 1, mitochondrial-like [K00414]
* uqcrc2b (121308025): cytochrome b-c1 complex subunit 2, mitochondrial isoform X1 [K00415]
* 121331075: cytochrome b-c1 complex subunit 2, mitochondrial-like isoform X1 [K00415]
* uqcrh (121326939): cytochrome b-c1 complex subunit 6, mitochondrial [K00416]
* 121330611: cytochrome b-c1 complex subunit 6, mitochondrial-like [K00416]
* uqcrb (121313223): cytochrome b-c1 complex subunit 7 [K00417]
* 121314961: cytochrome b-c1 complex subunit 7-like [K00417]
* 121296822: cytochrome b-c1 complex subunit 8-like [K00418]
* 121324725: cytochrome b-c1 complex subunit 8-like [K00418]
* 121296897: cytochrome b-c1 complex subunit 9-like [K00419]
* 121299438: cytochrome b-c1 complex subunit 9-like [K00419]
* 121301311: cytochrome b-c1 complex subunit 10-like [K00420]
* 121301325: cytochrome b-c1 complex subunit 10-like [K00420]
* 121296355: inorganic pyrophosphatase-like isoform X1 [K01507; EC 3.6.1.1]
* 121321879: inorganic pyrophosphatase-like isoform X1 [K01507; EC 3.6.1.1]
* ppa1b (121322090): inorganic pyrophosphatase [K01507; EC 3.6.1.1]
* 121325951: inorganic pyrophosphatase-like [K01507; EC 3.6.1.1]
* 121299114: potassium-transporting ATPase alpha chain 1 isoform X1 [K01542; EC 7.2.2.19]
* 121320884: potassium-transporting ATPase subunit beta-like isoform X1 [K01543; EC 7.2.2.19]
* 121327874: potassium-transporting ATPase subunit beta-like [K01543; EC 7.2.2.19]
* ATP8 (805410): ATP synthase F0 subunit 8 [K02125]
* ATP6 (805411): ATP synthase F0 subunit 6 [K02126]
* 121307573: ATP synthase F(0) complex subunit C3, mitochondrial-like [K02128]
* 121317686: F-type H+-transporting ATPase subunit e [K02129]
* atp5mf (121300893): F-type H+-transporting ATPase subunit f [K02130]
* atp5pf (121320520): F-type H+-transporting ATPase subunit 6 [K02131]
* 121328051: F-type H+-transporting ATPase subunit 6 [K02131]
* 121299488: F-type H+-transporting ATPase subunit alpha [K02132]
* atp5f1a (121318629): F-type H+-transporting ATPase subunit alpha [K02132]
* 121322243: ATP synthase subunit beta, mitochondrial-like [K02133; EC 7.1.2.2]
* 121323161: ATP synthase subunit beta, mitochondrial [K02133; EC 7.1.2.2]
* atp5f1d (121300551): F-type H+-transporting ATPase subunit delta [K02134]
* 121301246: F-type H+-transporting ATPase subunit delta [K02134]
* atp5f1e (121320227): F-type H+-transporting ATPase subunit epsilon [K02135]
* atp5pd (121295852): F-type H+-transporting ATPase subunit d [K02138]
* atp5mg (121309411): F-type H+-transporting ATPase subunit g [K02140]
* 121314375: V-type proton ATPase subunit H isoform X1 [K02144]
* atp6v1ab (121302701): V-type proton ATPase catalytic subunit A [K02145; EC 7.1.2.2]
* 121305444: V-type proton ATPase catalytic subunit A-like [K02145; EC 7.1.2.2]
* 121312709: V-type proton ATPase subunit d 2-like [K02146]
* 121302512: V-type proton ATPase subunit B, brain isoform [K02147]
* 121317526: V-type proton ATPase subunit C 1-B-like isoform X1 [K02148]
* 121324656: V-type proton ATPase subunit D [K02149]
* 121319548: V-type proton ATPase subunit E 1-like [K02150]
* 121298748: V-type H+-transporting ATPase subunit G [K02152]
* atp6v1g1 (121306725): V-type H+-transporting ATPase subunit G [K02152]
* 121330624: V-type H+-transporting ATPase subunit G [K02152]
* 121297044: V-type H+-transporting ATPase subunit a [K02154]
* 121299891: V-type H+-transporting ATPase subunit a [K02154]
* atp6v0a1a (121301891): V-type H+-transporting ATPase subunit a [K02154]
* 121302125: V-type H+-transporting ATPase subunit a [K02154]
* si:ch73-173p19.2 (121313949): V-type H+-transporting ATPase subunit a [K02154]
* 121318092: V-type H+-transporting ATPase subunit a [K02154]
* 121324060: V-type H+-transporting ATPase subunit a [K02154]
* 121301027: V-type proton ATPase 16 kDa proteolipid subunit [K02155]
* 121331023: V-type proton ATPase 16 kDa proteolipid subunit [K02155]
* COX1 (805409): cytochrome c oxidase subunit I [K02256; EC 7.1.1.9]
* 121295775: protoheme IX farnesyltransferase, mitochondrial-like [K02257; EC 2.5.1.141]
* 121296381: protoheme IX farnesyltransferase, mitochondrial-like isoform X1 [K02257; EC 2.5.1.141]
* cox11 (121295866): cytochrome c oxidase assembly protein COX11, mitochondrial [K02258]
* 121296263: cytochrome c oxidase assembly protein COX11, mitochondrial-like [K02258]
* cox15 (121321791): cytochrome c oxidase assembly protein COX15 homolog isoform X1 [K02259; EC 1.17.99.9]
* 121320750: cytochrome c oxidase copper chaperone-like isoform X1 [K02260]
* 121328123: cytochrome c oxidase copper chaperone-like isoform X1 [K02260]
* COX2 (805412): cytochrome c oxidase subunit II [K02261]
* COX3 (805408): cytochrome c oxidase subunit III [K02262]
* 121296400: cytochrome c oxidase subunit 4 isoform 1, mitochondrial-like [K02263]
* 121297974: cytochrome c oxidase subunit 4 isoform 2, mitochondrial-like [K02263]
* 121307793: cytochrome c oxidase subunit 4 isoform 2, mitochondrial-like [K02263]
* 121314577: cytochrome c oxidase subunit 4 isoform 1, mitochondrial-like [K02263]
* 121325777: cytochrome c oxidase subunit 4 isoform 1, mitochondrial-like [K02263]
* 121295078: cytochrome c oxidase subunit 5A, mitochondrial-like [K02264]
* 121299298: cytochrome c oxidase subunit 5A, mitochondrial-like [K02264]
* 121302203: cytochrome c oxidase subunit 5B, mitochondrial-like [K02265]
* 121303150: cytochrome c oxidase subunit 5B, mitochondrial-like [K02265]
* 121321466: cytochrome c oxidase subunit 5B, mitochondrial-like [K02265]
* 121325120: cytochrome c oxidase subunit 5B, mitochondrial-like [K02265]
* 121296777: cytochrome c oxidase subunit 6A, mitochondrial-like [K02266]
* 121296886: cytochrome c oxidase subunit 6A, mitochondrial-like [K02266]
* 121300139: cytochrome c oxidase subunit 6A1, mitochondrial-like [K02266]
* 121301367: cytochrome c oxidase subunit 6B1-like [K02267]
* 121302493: cytochrome c oxidase subunit 6B1 [K02267]
* 121307287: cytochrome c oxidase subunit 6B1-like [K02267]
* 121330790: cytochrome c oxidase subunit 6B1-like [K02267]
* 121298187: cytochrome c oxidase subunit 6C-1-like [K02268]
* 121319477: cytochrome c oxidase subunit 6C-1-like [K02268]
* 121303870: cytochrome c oxidase subunit 7A2, mitochondrial-like [K02270]
* cox7a1 (121305020): cytochrome c oxidase subunit 7A2, mitochondrial [K02270]
* 121315422: cytochrome c oxidase subunit 7A2, mitochondrial-like isoform X1 [K02270]
* 121316359: cytochrome c oxidase subunit 7A-related protein, mitochondrial-like [K02270]
* 121316669: cytochrome c oxidase subunit 7A-related protein, mitochondrial-like [K02270]
* 121317621: cytochrome c oxidase subunit 7A2, mitochondrial-like [K02270]
* 121295271: cytochrome c oxidase subunit 7B, mitochondrial-like [K02271]
* 121318685: cytochrome c oxidase subunit 7B, mitochondrial-like [K02271]
* 121306227: cytochrome c oxidase subunit 7C, mitochondrial-like [K02272]
* 121312922: cytochrome c oxidase subunit 7C, mitochondrial [K02272]
* 121294775: cytochrome c oxidase subunit 8B, mitochondrial [K02273]
* si:dkey-85n7.8 (121329491): COX8 domain-containing protein [K02273]
* 121294131: V-type proton ATPase 21 kDa proteolipid subunit-like [K03661]
* 121305385: V-type proton ATPase subunit S1-like [K03662]
* ndufs5 (121303353): NADH dehydrogenase (ubiquinone) Fe-S protein 5 [K03938]
* 121312865: NADH dehydrogenase (ubiquinone) Fe-S protein 6 [K03939]
* ndufs6 (121314776): NADH dehydrogenase (ubiquinone) Fe-S protein 6 [K03939]
* ndufv3 (121327888): NADH dehydrogenase (ubiquinone) flavoprotein 3 [K03944]
* ndufa3 (121302415): NADH dehydrogenase (ubiquinone) 1 alpha subcomplex subunit 3 [K03947]
* 121302037: NADH dehydrogenase (ubiquinone) 1 alpha subcomplex subunit 4 [K03948]
* ndufa4l2a (121307160): NADH dehydrogenase (ubiquinone) 1 alpha subcomplex subunit 4 [K03948]
* coxfa4a (121323795): NADH dehydrogenase (ubiquinone) 1 alpha subcomplex subunit 4 [K03948]
* ndufa6 (121306189): NADH dehydrogenase (ubiquinone) 1 alpha subcomplex subunit 6 [K03950]
* 121300626: NADH dehydrogenase [ubiquinone] 1 alpha subcomplex subunit 7-like [K03951]
* 121301604: NADH dehydrogenase [ubiquinone] 1 alpha subcomplex subunit 7-like [K03951]
* 121301188: NADH dehydrogenase (ubiquinone) 1 alpha subcomplex subunit 11 [K03956]
* ndufa11 (121301236): NADH dehydrogenase (ubiquinone) 1 alpha subcomplex subunit 11 [K03956]
* 121324561: NADH dehydrogenase [ubiquinone] 1 beta subcomplex subunit 1-like [K03957]
* ndufb2 (121318512): NADH dehydrogenase (ubiquinone) 1 beta subcomplex subunit 2 [K03958]
* ndufb4 (121302768): NADH dehydrogenase (ubiquinone) 1 beta subcomplex subunit 4 [K03960]
* ndufb5 (121323210): NADH dehydrogenase (ubiquinone) 1 beta subcomplex subunit 5 [K03961]
* 121326583: NADH dehydrogenase (ubiquinone) 1 beta subcomplex subunit 5 [K03961]
* ndufb6 (121296187): NADH dehydrogenase (ubiquinone) 1 beta subcomplex subunit 6 [K03962]
* ndufb7 (121304509): NADH dehydrogenase (ubiquinone) 1 beta subcomplex subunit 7 [K03963]
* ndufb8 (121321505): NADH dehydrogenase (ubiquinone) 1 beta subcomplex subunit 8 [K03964]
* 121325251: NADH dehydrogenase (ubiquinone) 1 beta subcomplex subunit 8 [K03964]
* ndufb9 (121309022): NADH dehydrogenase (ubiquinone) 1 beta subcomplex subunit 9 [K03965]
* ndufb10 (121300924): NADH dehydrogenase (ubiquinone) 1 beta subcomplex subunit 10 [K03966]
* ndufc1 (121330577): NADH dehydrogenase (ubiquinone) 1 subunit C1 [K03967]
* ndufc2 (121302830): NADH dehydrogenase (ubiquinone) 1 subunit C2 [K03968]
* 121322546: cytochrome c, somatic [K08738]
* ndufb11 (121328544): NADH dehydrogenase (ubiquinone) 1 beta subcomplex subunit 11 [K11351]
* ndufa12 (121318291): NADH dehydrogenase (ubiquinone) 1 alpha subcomplex subunit 12 [K11352]
* 121319824: NADH dehydrogenase (ubiquinone) 1 alpha subcomplex subunit 12 [K11352]
* 121322305: phospholysine phosphohistidine inorganic pyrophosphate phosphatase [K11725; EC 3.6.1.1, 3.1.3.-]

Modules complete in this genome:
* NADH:ubiquinone oxidoreductase, mitochondria (M00142)
* NADH dehydrogenase (ubiquinone) Fe-S protein/flavoprotein complex, mitochondria (M00143)
* Succinate dehydrogenase (ubiquinone) (M00148)
* Cytochrome bc1 complex respiratory unit (M00151)
* Cytochrome bc1 complex (M00152)
* Cytochrome c oxidase (M00154)
* F-type ATPase, eukaryotes (M00158)
* V-type ATPase, eukaryotes (M00160)
